# Amino acid metabolism > degradation > branched-chain amino acid > leucine > hydroxymethylglutaryl-CoA lyase

Organism: Arabidopsis thaliana
Source: MapMan bin assignment (PLAZA 5.0)

Genes assigned to this bin (1):
- AT2G26800 (Aldolase superfamily protein)

Identifier: 4.2.7.5.2
Parent bin: Amino acid metabolism > degradation > branched-chain amino acid > leucine
